EMBL GEMs Janibacter indicus CGMCC 1 12511: Membrane Lipid Metabolism
Organism: Janibacter indicus CGMCC 1 12511
49 reactions and 25 genes.
The model file names no subsystems; reactions are grouped by the subsystem or pathway that their identifiers have in BiGG, VMH, KEGG or MetaCyc, so a group may be only a fragment of its pathway.

- Butanoyl-CoA + Flavin adenine dinucleotide oxidized <-> Crotonoyl-CoA + Flavin adenine dinucleotide reduced in the cytosol. Acyl-CoA dehydrogenase (butanoyl-CoA) (EC 1.3.99.3), encoded by WP_084449842.1 or WP_084449989.1 or WP_084449990.1 or WP_084450100.1 or WP_084452267.1 or WP_084452692.1 or WP_084453031.1.
- (S)-3-Hydroxybutanoyl-CoA <-> Crotonoyl-CoA + H2O in the cytosol. 3-hydroxyacyl-CoA dehydratase (3-hydroxybutanoyl-CoA) (EC 4.2.1.55), encoded by WP_084449394.1 or WP_084449977.1 or WP_084449996.1 or WP_084450108.1 or WP_084452662.1.
- Flavin adenine dinucleotide oxidized + Hexanoyl-CoA (n-C6:0CoA) <-> Flavin adenine dinucleotide reduced + Trans-Hex-2-enoyl-CoA in the cytosol. Acyl-CoA dehydrogenase (hexanoyl-CoA) (EC 1.3.99.3), encoded by WP_084449842.1 or WP_084449989.1 or WP_084449990.1 or WP_084450100.1 or WP_084452267.1 or WP_084452692.1 or WP_084453031.1.
- (S)-3-Hydroxyhexanoyl-CoA <-> H2O + Trans-Hex-2-enoyl-CoA in the cytosol. 3-hydroxyacyl-CoA dehydratase (3-hydroxyhexanoyl-CoA) (EC 4.2.1.74), encoded by WP_084449394.1 or WP_084449977.1 or WP_084449996.1 or WP_084452662.1.
- Flavin adenine dinucleotide oxidized + Octanoyl-CoA (n-C8:0CoA) <-> Flavin adenine dinucleotide reduced + Trans-Oct-2-enoyl-CoA in the cytosol. Acyl-CoA dehydrogenase (octanoyl-CoA) (EC 1.3.99.3), encoded by WP_084449842.1 or WP_084449989.1 or WP_084449990.1 or WP_084452267.1 or WP_084452692.1 or WP_084453031.1.
- (S)-3-Hydroxyoctanoyl-CoA <-> H2O + Trans-Oct-2-enoyl-CoA in the cytosol. 3-hydroxyacyl-CoA dehydratase (3-hydroxyoctanoyl-CoA) (EC 4.2.1.74), encoded by WP_084449394.1 or WP_084449977.1 or WP_084449996.1 or WP_084452662.1.
- Dodecanoyl-CoA (n-C12:0CoA) + Flavin adenine dinucleotide oxidized -> Trans-Dodec-2-enoyl-CoA + Flavin adenine dinucleotide reduced in the cytosol. Acyl-CoA dehydrogenase (dodecanoyl-CoA) (EC 1.3.99.3), encoded by WP_084449842.1 or WP_084449989.1 or WP_084449990.1 or WP_084452267.1 or WP_084452692.1 or WP_084453031.1.
- (S)-3-Hydroxydodecanoyl-CoA <-> Trans-Dodec-2-enoyl-CoA + H2O in the cytosol. 3-hydroxyacyl-CoA dehydratase (3-hydroxydodecanoyl-CoA) (EC 4.2.1.74), encoded by WP_084449394.1 or WP_084449977.1 or WP_084449996.1 or WP_084452662.1.
- Flavin adenine dinucleotide oxidized + Tetradecanoyl-CoA (n-C14:0CoA) <-> Flavin adenine dinucleotide reduced + Trans-Tetradec-2-enoyl-CoA in the cytosol. Acyl-CoA dehydrogenase (tetradecanoyl-CoA) (EC 1.3.99.3), encoded by WP_084449842.1 or WP_084449989.1 or WP_084449990.1 or WP_084452267.1 or WP_084452692.1 or WP_084453031.1.
- Tetradecenoyl-CoA (n-C14:1CoA) <-> Trans-Tetradec-2-enoyl-CoA in the cytosol. 3-cis-2-trans-enoyl-CoA isomerase (EC 5.3.3.8), encoded by WP_084449394.1 or WP_084449977.1 or WP_084449996.1 or WP_084452662.1.
- (S)-3-Hydroxytetradecanoyl-CoA <-> H2O + Trans-Tetradec-2-enoyl-CoA in the cytosol. 3-hydroxyacyl-CoA dehydratase (3-hydroxytetradecanoyl-CoA) (EC 4.2.1.74), encoded by WP_084449394.1 or WP_084449977.1 or WP_084449996.1 or WP_084452662.1.
- Flavin adenine dinucleotide oxidized + Stearoyl-CoA (n-C18:0CoA) <-> Flavin adenine dinucleotide reduced + Trans-Octadec-2-enoyl-CoA in the cytosol. Acyl-CoA dehydrogenase (octadecanoyl-CoA), encoded by WP_084449842.1 or WP_084449989.1 or WP_084449990.1 or WP_084452267.1 or WP_084452692.1 or WP_084453031.1.
- Octadecenoyl-CoA (n-C18:1CoA) <-> Trans-Octadec-2-enoyl-CoA in the cytosol. 3-cis-2-trans-enoyl-CoA isomerase (EC 5.3.3.8), encoded by WP_084449394.1 or WP_084449977.1 or WP_084449996.1 or WP_084452662.1.
- (S)-3-Hydroxyoctadecanoyl-CoA <-> H2O + Trans-Octadec-2-enoyl-CoA in the cytosol. 3-hydroxyacyl-CoA dehydratase (3-hydroxyoctadecanoyl-CoA) (EC 4.2.1.134), encoded by WP_084449394.1 or WP_084449977.1 or WP_084449996.1 or WP_084452662.1.
- Hexadecenoyl-CoA (n-C16:1CoA) <-> Trans-Hexadec-2-enoyl-CoA in the cytosol. 3-cis-2-trans-enoyl-CoA isomerase (EC 5.3.3.8), encoded by WP_084449394.1 or WP_084449977.1 or WP_084449996.1 or WP_084452662.1.
- Flavin adenine dinucleotide oxidized + Palmitoyl-CoA (n-C16:0CoA) <-> Flavin adenine dinucleotide reduced + Trans-Hexadec-2-enoyl-CoA in the cytosol. Acyl-CoA dehydrogenase (hexadecanoyl-CoA) (EC 1.3.99.3), encoded by WP_084449842.1 or WP_084449989.1 or WP_084449990.1 or WP_084452267.1 or WP_084452692.1 or WP_084453031.1.
- (S)-3-Hydroxyhexadecanoyl-CoA <-> H2O + Trans-Hexadec-2-enoyl-CoA in the cytosol. 3-hydroxyacyl-CoA dehydratase (3-hydroxyhexadecanoyl-CoA) (EC 4.2.1.74), encoded by WP_084449394.1 or WP_084449977.1 or WP_084449996.1 or WP_084452662.1.
- 2 Acetyl-CoA <-> Acetoacetyl-CoA + Coenzyme A in the cytosol. Acetyl-CoA C-acetyltransferase (EC 2.3.1.9), encoded by WP_084449380.1 or WP_084449991.1 or WP_084450918.1 or WP_084451148.1 or WP_084452664.1 or WP_084452727.1.
- Acetoacetyl-CoA + H+ + Nicotinamide adenine dinucleotide - reduced <-> (S)-3-Hydroxybutanoyl-CoA + Nicotinamide adenine dinucleotide in the cytosol. 3-hydroxyacyl-CoA dehydrogenase (acetoacetyl-CoA) (EC 1.1.1.35), encoded by WP_084449583.1 or WP_084452662.1.
- (S)-3-Hydroxybutanoyl-CoA + Nicotinamide adenine dinucleotide -> Acetoacetyl-CoA + H+ + Nicotinamide adenine dinucleotide - reduced in the cytosol. 3-hydroxyacyl-CoA dehydrogenase (acetoacetyl-CoA) (EC 1.1.1.35), encoded by WP_084450837.1 or WP_084452662.1.
- Acetoacetyl-CoA + Coenzyme A -> 2 Acetyl-CoA in the cytosol. 3-ketoacyl-CoA thiolase (EC 2.3.1.9), encoded by WP_084452664.1 or WP_084452727.1.
- Acetyl-CoA + Butanoyl-CoA <-> 3-Oxohexanoyl-CoA + Coenzyme A in the cytosol. Acetyl-CoA C-acyltransferase (butanoyl-CoA) (r) (EC 2.3.1.9), encoded by WP_084450918.1 or WP_084451148.1 or WP_084452664.1 or WP_084452727.1.
- 3-Oxohexanoyl-CoA + H+ + Nicotinamide adenine dinucleotide - reduced <-> (S)-3-Hydroxyhexanoyl-CoA + Nicotinamide adenine dinucleotide in the cytosol. 3-hydroxyacyl-CoA dehydrogenase (3-oxohexanoyl-CoA) (EC 1.1.1.35), encoded by WP_084449583.1 or WP_084452662.1.
- (S)-3-Hydroxyhexanoyl-CoA + Nicotinamide adenine dinucleotide -> 3-Oxohexanoyl-CoA + H+ + Nicotinamide adenine dinucleotide - reduced in the cytosol. 3-hydroxyacyl-CoA dehydrogenase (3-oxohexanoyl-CoA) (EC 1.1.1.35), encoded by WP_084450837.1 or WP_084452662.1.
- Acetyl-CoA + Hexanoyl-CoA (n-C6:0CoA) <-> 3-Oxooctanoyl-CoA + Coenzyme A in the cytosol. Acetyl-CoA C-acyltransferase (hexanoyl-CoA) (r) (EC 2.3.1.9), encoded by WP_084450918.1 or WP_084451148.1 or WP_084452664.1 or WP_084452727.1.
- 3-Oxooctanoyl-CoA + H+ + Nicotinamide adenine dinucleotide - reduced <-> (S)-3-Hydroxyoctanoyl-CoA + Nicotinamide adenine dinucleotide in the cytosol. 3-hydroxyacyl-CoA dehydrogenase (3-oxooctanoyl-CoA) (EC 1.1.1.35), encoded by WP_084449583.1 or WP_084452662.1.
- (S)-3-Hydroxyoctanoyl-CoA + Nicotinamide adenine dinucleotide -> 3-Oxooctanoyl-CoA + H+ + Nicotinamide adenine dinucleotide - reduced in the cytosol. 3-hydroxyacyl-CoA dehydrogenase (3-oxooctanoyl-CoA) (EC 1.1.1.35), encoded by WP_084450837.1 or WP_084452662.1.
- Acetyl-CoA + Octanoyl-CoA (n-C8:0CoA) <-> 3-Oxodecanoyl-CoA + Coenzyme A in the cytosol. Acetyl-CoA C-acyltransferase (octanoyl-CoA) (r) (EC 2.3.1.9), encoded by WP_084450918.1 or WP_084451148.1 or WP_084452664.1 or WP_084452727.1.
- 3-Oxodecanoyl-CoA + H+ + Nicotinamide adenine dinucleotide - reduced <-> (S)-3-Hydroxydecanoyl-CoA + Nicotinamide adenine dinucleotide in the cytosol. 3-hydroxyacyl-CoA dehydrogenase (3-oxodecanoyl-CoA) (EC 1.1.1.35), encoded by WP_084449583.1 or WP_084452662.1.
- (S)-3-Hydroxydecanoyl-CoA <-> Trans-Dec-2-enoyl-CoA + H2O in the cytosol. 3-hydroxyacyl-CoA dehydratase (3-hydroxydecanoyl-CoA) (EC 4.2.1.74), encoded by WP_084449394.1 or WP_084449977.1 or WP_084449996.1 or WP_084452662.1.
- Decanoyl-CoA (n-C10:0CoA) + Flavin adenine dinucleotide oxidized <-> Trans-Dec-2-enoyl-CoA + Flavin adenine dinucleotide reduced in the cytosol. Acyl-CoA dehydrogenase (decanoyl-CoA) (EC 1.3.99.3), encoded by WP_084449842.1 or WP_084449989.1 or WP_084449990.1 or WP_084452267.1 or WP_084452692.1 or WP_084453031.1.
- (S)-3-Hydroxydecanoyl-CoA + Nicotinamide adenine dinucleotide -> 3-Oxodecanoyl-CoA + H+ + Nicotinamide adenine dinucleotide - reduced in the cytosol. 3-hydroxyacyl-CoA dehydrogenase (3-oxodecanoyl-CoA) (EC 1.1.1.35), encoded by WP_084450837.1 or WP_084452662.1.
- Acetyl-CoA + Dodecanoyl-CoA (n-C12:0CoA) <-> 3-Oxotetradecanoyl-CoA + Coenzyme A in the cytosol. Acetyl-CoA C-acyltransferase (dodecanoyl-CoA) (r) (EC 2.3.1.9), encoded by WP_084450918.1 or WP_084451148.1 or WP_084452664.1 or WP_084452727.1.
- 3-Oxotetradecanoyl-CoA + H+ + Nicotinamide adenine dinucleotide - reduced <-> (S)-3-Hydroxytetradecanoyl-CoA + Nicotinamide adenine dinucleotide in the cytosol. 3-hydroxyacyl-CoA dehydrogenase (3-oxotetradecanoyl-CoA) (EC 1.1.1.35), encoded by WP_084449583.1 or WP_084452662.1.
- (S)-3-Hydroxytetradecanoyl-CoA + Nicotinamide adenine dinucleotide -> 3-Oxotetradecanoyl-CoA + H+ + Nicotinamide adenine dinucleotide - reduced in the cytosol. 3-hydroxyacyl-CoA dehydrogenase (3-oxotetradecanoyl-CoA) (EC 1.1.1.35), encoded by WP_084450837.1 or WP_084452662.1.
- Acetyl-CoA + Tetradecanoyl-CoA (n-C14:0CoA) <-> 3-Oxohexadecanoyl-CoA + Coenzyme A in the cytosol. Acetyl-CoA C-acyltransferase (tetradecanoyl-CoA) (r) (EC 2.3.1.9), encoded by WP_084450918.1 or WP_084451148.1 or WP_084452664.1 or WP_084452727.1.
- 3-Oxohexadecanoyl-CoA + H+ + Nicotinamide adenine dinucleotide - reduced <-> (S)-3-Hydroxyhexadecanoyl-CoA + Nicotinamide adenine dinucleotide in the cytosol. 3-hydroxyacyl-CoA dehydrogenase (3-oxohexadecanoyl-CoA) (EC 1.1.1.35), encoded by WP_084449583.1 or WP_084452662.1.
- (S)-3-Hydroxyhexadecanoyl-CoA + Nicotinamide adenine dinucleotide -> 3-Oxohexadecanoyl-CoA + H+ + Nicotinamide adenine dinucleotide - reduced in the cytosol. 3-hydroxyacyl-CoA dehydrogenase (3-oxohexadecanoyl-CoA) (EC 1.1.1.35), encoded by WP_084450837.1 or WP_084452662.1.
- 3-Oxooctadecanoyl-CoA + Coenzyme A <-> Acetyl-CoA + Palmitoyl-CoA (n-C16:0CoA) in the cytosol. Acetyl-CoA acyltransferase (hexadecanoyl-CoA), (r), encoded by WP_084450918.1 or WP_084451148.1 or WP_084452664.1 or WP_084452727.1.
- Acetyl-CoA + ATP + Bicarbonate -> ADP + H+ + Malonyl-CoA + Phosphate in the cytosol. Acetyl-CoA carboxylase (EC 6.4.1.2), encoded by WP_072625195.1 and WP_084450704.1.
- Acyl carrier protein + Malonyl-CoA <-> Coenzyme A + Malonyl-[acyl-carrier protein] in the cytosol. Malonyl-CoA-ACP transacylase (EC 2.3.1.86), encoded by WP_084451221.1.
- Acetyl-ACP + H+ + Malonyl-[acyl-carrier protein] -> Acyl carrier protein + Acetoacetyl-ACP + CO2 in the cytosol. Beta-ketoacyl-ACP synthase (EC 2.3.1.86), encoded by WP_084451222.1.
- Dodecanoyl-ACP (n-C12:0ACP) + 2 H+ + Malonyl-[acyl-carrier protein] + Nicotinamide adenine dinucleotide phosphate - reduced -> (R)-3-Hydroxytetradecanoyl-[acyl-carrier protein] + Acyl carrier protein + CO2 + Nicotinamide adenine dinucleotide phosphate in the cytosol. 3-hydroxy-myristoyl-ACP synthesis, encoded by WP_084451222.1 and WP_084451269.1.
- H+ + Malonyl-[acyl-carrier protein] -> Acetyl-ACP + CO2 in the cytosol. Malonyl-ACP decarboxylase (EC 4.1.1.87), encoded by WP_084451222.1.
- 3-Oxododecanoyl-CoA + Coenzyme A -> Acetyl-CoA + Decanoyl-CoA (n-C10:0CoA) in the cytosol. Acetyl-CoA C-acyltransferase (decanoyl-CoA) (r) (EC 2.3.1.9), encoded by WP_084450918.1 or WP_084451148.1 or WP_084452664.1 or WP_084452727.1.
- 3-Oxododecanoyl-CoA + H+ + Nicotinamide adenine dinucleotide - reduced <-> (S)-3-Hydroxydodecanoyl-CoA + Nicotinamide adenine dinucleotide in the cytosol. 3-hydroxyacyl-CoA dehydrogenase (3-oxododecanoyl-CoA) (EC 1.1.1.35), encoded by WP_084449583.1 or WP_084452662.1.
- (S)-3-Hydroxydodecanoyl-CoA + Nicotinamide adenine dinucleotide -> 3-Oxododecanoyl-CoA + H+ + Nicotinamide adenine dinucleotide - reduced in the cytosol. 3-hydroxyacyl-CoA dehydrogenase (3-oxododecanoyl-CoA) (EC 1.1.1.35), encoded by WP_084450837.1 or WP_084452662.1.
- 3-Oxooctadecanoyl-CoA + H+ + Nicotinamide adenine dinucleotide - reduced <-> (S)-3-Hydroxyoctadecanoyl-CoA + Nicotinamide adenine dinucleotide in the cytosol. 3-hydroxyacyl-CoA dehydrogenase (3-oxooctadecanoyl-CoA), peroxisomal (EC 1.1.1.35), encoded by WP_084449583.1 or WP_084452662.1.
- (S)-3-Hydroxyoctadecanoyl-CoA + Nicotinamide adenine dinucleotide -> 3-Oxooctadecanoyl-CoA + H+ + Nicotinamide adenine dinucleotide - reduced in the cytosol. 3-hydroxyacyl-CoA dehydrogenase (3-oxooctadecanoyl-CoA) (EC 1.1.1.35), encoded by WP_084452662.1.

Genes: WP_084449380.1, WP_084449991.1, WP_084450918.1, WP_084451148.1, WP_084452664.1, WP_084452727.1, WP_072625195.1, WP_084450704.1, WP_084449842.1, WP_084449989.1, WP_084449990.1, WP_084450100.1, WP_084452267.1, WP_084452692.1, WP_084453031.1, WP_084449394.1, WP_084449977.1, WP_084449996.1, WP_084452662.1, WP_084450108.1, WP_084449583.1, WP_084450837.1, WP_084451222.1, WP_084451269.1, WP_084451221.1